Organism: Pseudorhodoferax soli. Proteins placed by automatic annotation (unreviewed entries).

Sub-pathway: glutaryl-CoA from L-lysine
Step 6 of 6: dihydrolipoyllysine-residue succinyltransferase (EC 2.3.1.61). Genes: DES41_103601 (A0A368XYC5)
  N(6)-[(R)-dihydrolipoyl]-L-lysyl-[protein] + succinyl-CoA = N(6)-[(R)-S(8)-succinyldihydrolipoyl]-L-lysyl-[protein] + CoA [RHEA:15213]

Pathway: L-lysine degradation via saccharopine pathway (amino-acid degradation) in Pseudorhodoferax soli.
